A KEGG organism pathway
Organism: Aeromicrobium duanguangcaii (Prokaryotes > Bacteria > Actinomycetota > Aeromicrobium)
Genes are placed on KEGG's reference pathway by orthology. The organism may not use every step.
Only part of this genome's gene assignments is listed here.

## Reaction sequence 1
1) UDP-glucose <=> UDP-alpha-D-galactose (R00291, EC 5.1.3.2). Catalysed by UDP-glucose 4-epimerase: NP095_01855, galE (NP095_06245).
2) UDP-alpha-D-galactose <=> UDP-alpha-D-galactofuranose (R00505, EC 5.4.99.9). Catalysed by UDP-galactopyranose mutase: glf (NP095_04810).

## Further reactions
alpha-D-Galactose => alpha-D-Galactose 1-phosphate. ATP + alpha-D-Galactose <=> ADP + alpha-D-Galactose 1-phosphate (R01092, EC 2.7.1.6). Catalysed by galactokinase: galK (NP095_12745).
D-Tagatose 6-phosphate <=> D-Tagatose 1,6-bisphosphate. D-Tagatose 6-phosphate + ATP <=> D-Tagatose 1,6-bisphosphate + ADP (R03236, EC 2.7.1.11). Catalysed by 6-phosphofructokinase 1: NP095_14405.
D-Tagatose 6-phosphate <=> D-Tagatose 1,6-bisphosphate. CTP + D-Tagatose 6-phosphate <=> CDP + D-Tagatose 1,6-bisphosphate (R03237, EC 2.7.1.11). Catalysed by 6-phosphofructokinase 1: NP095_14405.
D-Tagatose 6-phosphate <=> D-Tagatose 1,6-bisphosphate. UTP + D-Tagatose 6-phosphate <=> UDP + D-Tagatose 1,6-bisphosphate (R03238, EC 2.7.1.11). Catalysed by 6-phosphofructokinase 1: NP095_14405.
D-Tagatose 6-phosphate <=> D-Tagatose 1,6-bisphosphate. ITP + D-Tagatose 6-phosphate <=> IDP + D-Tagatose 1,6-bisphosphate (R03239, EC 2.7.1.11). Catalysed by 6-phosphofructokinase 1: NP095_14405.
alpha-D-Glucose <=> alpha-D-Glucose 6-phosphate. ATP + alpha-D-Glucose <=> ADP + alpha-D-Glucose 6-phosphate (R01786, EC 2.7.1.2). Catalysed by glucokinase: NP095_05905.
D-Glucose 1-phosphate <=> UDP-glucose. UTP + D-Glucose 1-phosphate <=> Diphosphate + UDP-glucose (R00289, EC 2.7.7.9). Catalysed by UTP--glucose-1-phosphate uridylyltransferase: NP095_02995.
D-Glucose 1-phosphate <=> alpha-D-Glucose 6-phosphate (R00959, EC 5.4.2.2). Catalysed by phosphoglucomutase: pgm (NP095_01640).

Name of this pathway: Galactose metabolism - Aeromicrobium duanguangcaii
KEGG pathway adb00052
Class: Metabolism > Carbohydrate metabolism

## Modules complete in this genome
UDP-Galf biosynthesis, UDP-Glc => UDP-Galf (M01004)
